Multi-process regulation > Programmed Cell Death (PCD) system > vacuole-mediated cell death > cysteine proteinase (VPE)
Arabidopsis thaliana, MapMan bin assignment (PLAZA 5.0)

Identifier: 27.2.4.1
Parent bin: Multi-process regulation > Programmed Cell Death (PCD) system > vacuole-mediated cell death

Genes assigned to this bin (4):
- DELTA-VPE (delta vacuolar processing enzyme)
- BETA-VPE (beta vacuolar processing enzyme)
- ALPHA-VPE (alpha-vacuolar processing enzyme)
- GAMMA-VPE (gamma vacuolar processing enzyme)
